Nucleotide Salvage Pathway in Mycobacterium triviale DSM 44153
Subsystem of EMBL GEMs Mycobacterium triviale DSM 44153, a genome-scale metabolic model of Mycobacterium triviale DSM 44153. It holds 71 reactions and 44 genes.
The model file names no subsystems; reactions are grouped by the subsystem or pathway that their identifiers have in BiGG, VMH, KEGG or MetaCyc, so a group may be only a fragment of its pathway.

1. Adenosine deaminase (ADA), EC 3.5.4.4
   Adenosine + H+ + H2O -> Inosine + Ammonium  (cytosol)
   Genes: WP_085109746.1

2. Inosine hydrolase (INSH), EC 3.2.2.8
   H2O + Inosine -> Hypoxanthine + D-Ribose  (cytosol)
   Genes: WP_085111408.1

3. Hypoxanthine phosphoribosyltransferase (Hypoxanthine) (HXPRT), EC 2.4.2.8
   Hypoxanthine + 5-Phospho-alpha-D-ribose 1-diphosphate -> IMP + Diphosphate  (cytosol)
   Genes: WP_085110442.1

4. Purine-nucleoside phosphorylase (Inosine) (PUNP5), EC 2.4.2.15
   Inosine + Phosphate <-> Hypoxanthine + Alpha-D-Ribose 1-phosphate  (cytosol)
   Genes: WP_085109751.1

5. Purine-nucleoside phosphorylase (Deoxyinosine) (PUNP6), EC 2.4.2.4
   Deoxyinosine + Phosphate <-> 2-Deoxy-D-ribose 1-phosphate + Hypoxanthine  (cytosol)
   Genes: WP_085109751.1

6. Purine-nucleoside phosphorylase (Deoxyadenosine) (PUNP2), EC 2.4.2.1
   Deoxyadenosine + Phosphate <-> 2-Deoxy-D-ribose 1-phosphate + Adenine  (cytosol)
   Genes: WP_085109751.1

7. Purine-nucleoside phosphorylase (Deoxyguanosine) (PUNP4), EC 2.4.2.4
   Deoxyguanosine + Phosphate <-> 2-Deoxy-D-ribose 1-phosphate + Guanine  (cytosol)
   Genes: WP_085109751.1

8. Thymidine phosphorylase (TMDPP), EC 2.4.2.4
   Phosphate + Thymidine <-> 2-Deoxy-D-ribose 1-phosphate + Thymine  (cytosol)
   Genes: WP_085109745.1

9. Purine-nucleoside phosphorylase (Guanosine) (PUNP3), EC 2.4.2.15
   Guanosine + Phosphate <-> Guanine + Alpha-D-Ribose 1-phosphate  (cytosol)
   Genes: WP_085109751.1

10. Purine-nucleoside phosphorylase (Adenosine) (PUNP1), EC 2.4.2.1
   Adenosine + Phosphate <-> Adenine + Alpha-D-Ribose 1-phosphate  (cytosol)
   Genes: WP_085109751.1

11. Adenine deaminase (ADD), EC 3.5.4.2
   Adenine + H+ + H2O -> Hypoxanthine + Ammonium  (cytosol)
   Genes: WP_085110409.1

12. Adenine phosphoribosyltransferase (ADPT), EC 2.4.2.8
   Adenine + 5-Phospho-alpha-D-ribose 1-diphosphate -> AMP + Diphosphate  (cytosol)
   Genes: WP_085108605.1

13. Purine-nucleoside phosphorylase (Xanthosine) (PUNP7), EC 2.4.2.1
   Phosphate + Xanthosine <-> Alpha-D-Ribose 1-phosphate + Xanthine  (cytosol)
   Genes: WP_085109751.1

14. Xanthine dehydrogenase (XAND), EC 1.17.1.4
   H2O + NAD+ + Xanthine -> H+ + NADH + Urate  (cytosol)
   Genes: WP_085110918.1

15. Adenylate kinase (ADK1), EC 2.7.4.3
   AMP + ATP <-> 2 ADP  (cytosol)
   Genes: WP_085110640.1

16. Adentylate kinase (GTP) (ADK3), EC 2.7.4.4
   AMP + GTP <-> ADP + GDP  (cytosol)
   Genes: WP_085110640.1

17. Adenylate cyclase (ADNCYC), EC 4.6.1.1
   ATP -> CAMP + Diphosphate  (cytosol)
   Genes: WP_085107838.1 or WP_085108541.1 or WP_085109728.1 or WP_085111015.1 or (WP_085110488.1 and WP_085111358.1)

18. 3',5'-cyclic-nucleotide phosphodiesterase (PDE1), EC 3.1.4.53
   CAMP + H2O -> AMP + H+  (cytosol)

19. Adenosine kinase (ADNK1), EC 2.7.1.74
   Adenosine + ATP -> ADP + AMP + H+  (cytosol)
   Genes: WP_085110218.1

20. Ap4A synthetase (AP4AS), EC 2.7.7
   2 ATP + H+ -> P1,P4-Bis(5'-adenosyl) tetraphosphate + Diphosphate  (cytosol)
   Genes: WP_085108529.1

21. Ap4A hydrolase (AP4AH), EC 3.6.1.41
   P1,P4-Bis(5'-adenosyl) tetraphosphate + H2O -> 2 ADP + 2 H+  (cytosol)
   Genes: WP_085107932.1

22. ATP amine hydrolysis (spontaneous) (ATPHs), EC 3.5.4.18
   ATP + H+ + H2O -> ITP + Ammonium  (cytosol)
   Genes: none (spontaneous)

23. Adentylate kinase (ITP) (ADK4)
   AMP + ITP <-> ADP + IDP  (cytosol)
   Genes: WP_085110640.1

24. Nucleoside-triphosphatase (ITP) (NTP10), EC 3.6.1.5
   H2O + ITP -> H+ + IDP + Phosphate  (cytosol)
   Genes: WP_085110733.1

25. Nucleoside triphosphate pyrophosphorylase (itp) (NTPP9), EC 3.6.1.8
   H2O + ITP -> H+ + IMP + Diphosphate  (cytosol)
   Genes: WP_085111362.1

26. Cytosine deaminase (CSND), EC 3.5.4.1
   Cytosine + H+ + H2O -> Ammonium + Uracil  (cytosol)
   Genes: WP_085109197.1

27. Uracil phosphoribosyltransferase (UPPRT), EC 2.4.2.9
   5-Phospho-alpha-D-ribose 1-diphosphate + Uracil -> Diphosphate + UMP  (cytosol)
   Genes: WP_085108110.1 or WP_085109831.1

28. UMP kinase (UMPK), EC 2.7.4.4
   ATP + UMP <-> ADP + UDP  (cytosol)
   Genes: WP_085107367.1 or WP_085110097.1

29. Cytidylate kinase (CMP) (CYTK1), EC 2.7.4.25
   ATP + CMP <-> ADP + CDP  (cytosol)
   Genes: WP_085110097.1

30. Nucleoside-diphosphate kinase (ATP:CDP) (NDPK3), EC 2.7.4.6
   ATP + CDP <-> ADP + CTP  (cytosol)
   Genes: WP_085108858.1

31. Nucleoside-triphosphatase (CTP) (NTP5), EC 3.6.1.5
   CTP + H2O -> CDP + H+ + Phosphate  (cytosol)
   Genes: WP_085110733.1

32. Ribonucleoside-diphosphate reductase (CDP) (RNDR3), EC 1.17.4.1
   CDP + Reduced thioredoxin -> DCDP + H2O + Oxidized thioredoxin  (cytosol)
   Genes: WP_085108262.1 or WP_085110033.1 or (WP_085110779.1 and WP_085110784.1)

33. Cytidylate kinase (dCMP) (CYTK2), EC 2.7.4.25
   ATP + DCMP <-> ADP + DCDP  (cytosol)
   Genes: WP_085110097.1

34. Nucleoside-diphosphate kinase (ATP:dCDP) (NDPK7), EC 2.7.4.6
   ATP + DCDP <-> ADP + DCTP  (cytosol)
   Genes: WP_085108858.1

35. DCTP deaminase (DCTPD), EC 3.5.4.13
   DCTP + H+ + H2O -> DUTP + Ammonium  (cytosol)
   Genes: WP_085108992.1

36. DUTP diphosphatase (DUTPDP), EC 3.6.1.23
   DUTP + H2O -> DUMP + H+ + Diphosphate  (cytosol)
   Genes: WP_085110850.1

37. Thymidylate synthase (TMDS), EC 2.1.1.45
   DUMP + 5,10-Methylenetetrahydrofolate -> 7,8-Dihydrofolate + DTMP  (cytosol)
   Genes: WP_085110339.1 or WP_085110900.1 or WP_085110975.1

38. DTMP kinase (DTMPK), EC 2.7.4.9
   ATP + DTMP <-> ADP + DTDP  (cytosol)
   Genes: WP_085110719.1

39. Nucleoside-diphosphate kinase (ATP:dTDP) (NDPK4), EC 2.7.4.6
   ATP + DTDP <-> ADP + DTTP  (cytosol)
   Genes: WP_085108858.1

40. Nucleoside triphosphate pyrophosphorylase (dttp) (NTPP7), EC 3.6.1.19
   DTTP + H2O -> DTMP + H+ + Diphosphate  (cytosol)
   Genes: WP_085109602.1

41. Nucleoside-diphosphate kinase (ATP:dUDP) (NDPK6), EC 2.7.4.6
   ATP + DUDP <-> ADP + DUTP  (cytosol)
   Genes: WP_085108858.1

42. Nucleoside triphosphate pyrophosphorylase (dctp) (NTPP3), EC 3.6.1.65
   DCTP + H2O -> DCMP + H+ + Diphosphate  (cytosol)
   Genes: WP_085107703.1 or WP_085109602.1 or WP_085109696.1

43. Nucleoside triphosphate pyrophosphorylase (ctp) (NTPP4), EC 3.6.1.8
   CTP + H2O -> CMP + H+ + Diphosphate  (cytosol)
   Genes: WP_085107703.1 or WP_085109602.1 or WP_085109696.1

44. GTP diphosphohydrolase (GTPH1), EC 3.6.1.5
   GTP + 2 H2O -> GMP + 2 H+ + 2 Phosphate  (cytosol)
   Genes: WP_085107990.1

45. Guanylate kinase (GMP:ATP) (GK1), EC 2.7.4.8
   ATP + GMP <-> ADP + GDP  (cytosol)
   Genes: WP_085108622.1

46. GTP amine hydrolysis (spontaneous) (GTPHs)
   GTP + H+ + H2O -> Ammonium + XTP  (cytosol)
   Genes: none (spontaneous)

47. Nucleoside triphosphate pyrophosphorylase (xtp) (NTPP11), EC 3.6.1.66
   H2O + XTP -> H+ + Diphosphate + Xanthosine 5'-phosphate  (cytosol)
   Genes: WP_085111362.1

48. Guanylate cyclase (GUACYC), EC 4.6.1.2
   GTP -> 3',5'-Cyclic GMP + Diphosphate  (cytosol)
   Genes: WP_085111015.1

49. 3',5'-cyclic-nucleotide phosphodiesterase (PDE4), EC 3.1.4.35
   3',5'-Cyclic GMP + H2O -> GMP + H+  (cytosol)

50. Nucleoside-diphosphate kinase (ATP:GDP) (NDPK1), EC 2.7.4.6
   ATP + GDP <-> ADP + GTP  (cytosol)
   Genes: WP_085108858.1

51. Nucleoside-diphosphate kinase (ATP:UDP) (NDPK2), EC 2.7.4.6
   ATP + UDP <-> ADP + UTP  (cytosol)
   Genes: WP_085108858.1

52. Nucleoside triphosphate pyrophosphorylase (utp) (NTPP8), EC 3.6.1.8
   H2O + UTP -> H+ + Diphosphate + UMP  (cytosol)
   Genes: WP_085109602.1

53. Nicotinate-nucleotide adenylyltransferase (NNATr), EC 2.7.7.18
   ATP + H+ + Nicotinate D-ribonucleotide <-> Deamino-NAD+ + Diphosphate  (cytosol)
   Genes: WP_085108874.1

54. 5'-nucleotidase (CMP) (NTD4), EC 3.1.3.91
   CMP + H2O -> Cytidine + Phosphate  (cytosol)

55. Cytidine deaminase (CYTD), EC 3.5.4.5
   Cytidine + H+ + H2O -> Ammonium + Uridine  (cytosol)

56. Uridine kinase (GTP:Uridine) (URIK2), EC 2.7.1.48
   GTP + Uridine -> GDP + H+ + UMP  (cytosol)

57. Nucleoside-triphosphatase (GTP) (NTP3), EC 3.6.5.6
   GTP + H2O -> GDP + H+ + Phosphate  (cytosol)
   Genes: WP_085110733.1

58. Nucleoside triphosphate pyrophosphorylase (gtp) (NTPP2), EC 3.6.1.8
   GTP + H2O -> GMP + H+ + Diphosphate  (cytosol)
   Genes: WP_085109602.1

59. Nucleoside triphosphate pyrophosphorylase (atp) (NTPP6), EC 3.6.1.8
   ATP + H2O -> AMP + H+ + Diphosphate  (cytosol)
   Genes: WP_085109602.1

60. Nucleoside triphosphate tripolyhydrolase (NTPTP2)
   GTP + H2O -> Guanosine + Inorganic triphosphate  (cytosol)
   Genes: WP_085108980.1

61. Guanosine kinase (GSNK), EC 2.7.1.73
   ATP + Guanosine -> ADP + GMP + H+  (cytosol)

62. Ribonucleoside-diphosphate reductase (ADP) (RNDR1), EC 1.17.4.1
   ADP + Reduced thioredoxin -> DADP + H2O + Oxidized thioredoxin  (cytosol)
   Genes: WP_085108262.1 or WP_085110033.1

63. Deoxyadenylate kinase (DADK), EC 2.7.4.3
   ATP + DAMP <-> ADP + DADP  (cytosol)
   Genes: WP_085110038.1

64. Nucleoside-diphosphate kinase (ATP:dADP) (NDPK8), EC 2.7.4.6
   ATP + DADP <-> ADP + DATP  (cytosol)
   Genes: WP_085108858.1

65. Nucleoside triphosphate pyrophosphorylase (datp) (NTPP5), EC 3.6.1.19
   DATP + H2O -> DAMP + H+ + Diphosphate  (cytosol)
   Genes: WP_085109602.1

66. Ribonucleoside-diphosphate reductase (GDP) (RNDR2), EC 1.17.4.1
   GDP + Reduced thioredoxin -> DGDP + H2O + Oxidized thioredoxin  (cytosol)
   Genes: WP_085108262.1 or WP_085110033.1 or (WP_085110779.1 and WP_085110784.1)

67. Deoxyguanylate kinase (dGMP:ATP) (DGK1), EC 2.7.4.8
   ATP + DGMP <-> ADP + DGDP  (cytosol)
   Genes: WP_085108622.1

68. Nucleoside-diphosphate kinase (ATP:dGDP) (NDPK5), EC 2.7.4.6
   ATP + DGDP <-> ADP + DGTP  (cytosol)
   Genes: WP_085108858.1

69. Nucleoside triphosphate pyrophosphorylase (dgtp) (NTPP1), EC 3.6.1.19
   DGTP + H2O -> DGMP + H+ + Diphosphate  (cytosol)
   Genes: WP_085109602.1

70. Nucleoside triphosphate tripolyhydrolase (NTPTP1), EC 3.1.5.1
   DGTP + H2O -> Deoxyguanosine + Inorganic triphosphate  (cytosol)
   Genes: WP_085108980.1

71. Ribonucleoside-diphosphate reductase (UDP) (RNDR4), EC 1.17.4.1
   Reduced thioredoxin + UDP -> DUDP + H2O + Oxidized thioredoxin  (cytosol)
   Genes: WP_085108262.1 or WP_085110033.1

Genes: WP_085109746.1, WP_085110409.1, WP_085110640.1, WP_085107838.1, WP_085108541.1, WP_085109728.1, WP_085111015.1, WP_085110488.1, WP_085111358.1, WP_085110218.1, WP_085108605.1, WP_085107932.1, WP_085108529.1, WP_085109197.1, WP_085110097.1, WP_085110038.1, WP_085108992.1, WP_085108622.1, WP_085110719.1, WP_085110850.1, WP_085107990.1, WP_085110442.1, WP_085111408.1, WP_085108858.1, WP_085108874.1, WP_085110733.1, WP_085109602.1, WP_085111362.1, WP_085107703.1, WP_085109696.1, WP_085108980.1, WP_085109751.1, WP_085108262.1, WP_085110033.1, WP_085110779.1, WP_085110784.1, WP_085109745.1, WP_085110339.1, WP_085110900.1, WP_085110975.1, WP_085107367.1, WP_085108110.1, WP_085109831.1, WP_085110918.1